Organism: Amphilophus citrinellus. Proteins placed by automatic annotation (unreviewed entries).

Member: sphingomyelin phosphodiesterase (EC 3.1.4.12). Genes: ENSACIG00000012790.1 (A0A3Q0S142)
  a sphingomyelin + H2O = phosphocholine + an N-acylsphing-4-enine + H(+) [RHEA:19253]
  an N-(acyl)-sphingosylphosphocholine + H2O = an N-acyl-sphingoid base + phosphocholine + H(+) [RHEA:45300]
  1-O-octadecyl-sn-glycero-3-phosphocholine + H2O = 1-O-octadecyl-sn-glycerol + phosphocholine + H(+) [RHEA:39923]
  a sphingosylphosphocholine + H2O = a sphingoid base + phosphocholine + H(+) [RHEA:45296]
  1-hexadecanoyl-sn-glycero-3-phosphocholine + H2O = 1-hexadecanoyl-sn-glycerol + phosphocholine + H(+) [RHEA:41119]
  N-(hexadecanoyl)-sphing-4-enine-1-phosphocholine + H2O = N-hexadecanoylsphing-4-enine + phosphocholine + H(+) [RHEA:45644]
  N-(tetracosanoyl)-sphing-4-enine-1-phosphocholine + H2O = N-tetracosanoyl-sphing-4-enine + phosphocholine + H(+) [RHEA:45324]
  N-(15Z-tetracosenoyl)sphing-4-enine-1-phosphocholine + H2O = N-(15Z-tetracosenoyl)-sphing-4-enine + phosphocholine + H(+) [RHEA:45320]
Member: sphingomyelin phosphodiesterase (EC 3.1.4.12). Genes: ENSACIG00000012790.1 (A0A3Q0S7U7)
  a sphingomyelin + H2O = phosphocholine + an N-acylsphing-4-enine + H(+) [RHEA:19253]
  an N-(acyl)-sphingosylphosphocholine + H2O = an N-acyl-sphingoid base + phosphocholine + H(+) [RHEA:45300]
  1-hexadecanoyl-sn-glycero-3-phosphocholine + H2O = 1-hexadecanoyl-sn-glycerol + phosphocholine + H(+) [RHEA:41119]
  1-O-octadecyl-sn-glycero-3-phosphocholine + H2O = 1-O-octadecyl-sn-glycerol + phosphocholine + H(+) [RHEA:39923]
  a sphingosylphosphocholine + H2O = a sphingoid base + phosphocholine + H(+) [RHEA:45296]
  N-(hexadecanoyl)-sphing-4-enine-1-phosphocholine + H2O = N-hexadecanoylsphing-4-enine + phosphocholine + H(+) [RHEA:45644]
  N-(15Z-tetracosenoyl)sphing-4-enine-1-phosphocholine + H2O = N-(15Z-tetracosenoyl)-sphing-4-enine + phosphocholine + H(+) [RHEA:45320]
  N-(tetracosanoyl)-sphing-4-enine-1-phosphocholine + H2O = N-tetracosanoyl-sphing-4-enine + phosphocholine + H(+) [RHEA:45324]
Member: sphingomyelin phosphodiesterase (EC 3.1.4.12). Genes: ENSACIG00000012790.1 (A0A3Q0S7T8)
  a sphingomyelin + H2O = phosphocholine + an N-acylsphing-4-enine + H(+) [RHEA:19253]
  an N-(acyl)-sphingosylphosphocholine + H2O = an N-acyl-sphingoid base + phosphocholine + H(+) [RHEA:45300]
  1-hexadecanoyl-sn-glycero-3-phosphocholine + H2O = 1-hexadecanoyl-sn-glycerol + phosphocholine + H(+) [RHEA:41119]
  1-O-octadecyl-sn-glycero-3-phosphocholine + H2O = 1-O-octadecyl-sn-glycerol + phosphocholine + H(+) [RHEA:39923]
  a sphingosylphosphocholine + H2O = a sphingoid base + phosphocholine + H(+) [RHEA:45296]
  N-(hexadecanoyl)-sphing-4-enine-1-phosphocholine + H2O = N-hexadecanoylsphing-4-enine + phosphocholine + H(+) [RHEA:45644]
  N-(tetracosanoyl)-sphing-4-enine-1-phosphocholine + H2O = N-tetracosanoyl-sphing-4-enine + phosphocholine + H(+) [RHEA:45324]
  N-(15Z-tetracosenoyl)sphing-4-enine-1-phosphocholine + H2O = N-(15Z-tetracosenoyl)-sphing-4-enine + phosphocholine + H(+) [RHEA:45320]
Member: sphingomyelin phosphodiesterase (EC 3.1.4.12). Genes: ENSACIG00000015732.1 (A0A3Q0SBK0)
  a sphingomyelin + H2O = phosphocholine + an N-acylsphing-4-enine + H(+) [RHEA:19253]
  N-(hexadecanoyl)-sphing-4-enine-1-phosphocholine + H2O = N-hexadecanoylsphing-4-enine + phosphocholine + H(+) [RHEA:45644]
Member: ceramidase (EC 3.5.1.23). Genes: ENSACIG00000002224.1 (A0A3Q0QXP0), ENSACIG00000005448.1 (A0A3Q0RAN9), ENSACIG00000012878.1 (A0A3Q0S197)
  an N-acylsphing-4-enine + H2O = sphing-4-enine + a fatty acid [RHEA:20856]
  N-(9Z-octadecenoyl)-sphing-4-enine + H2O = sphing-4-enine + (9Z)-octadecenoate [RHEA:41299]
  an N-acylsphinganine + H2O = sphinganine + a fatty acid [RHEA:33551]
Member. Genes: ENSACIG00000006918.1 (A0A3Q0RGE2), ENSACIG00000007675.1 (A0A3Q0RGR7), ENSACIG00000011621.1 (A0A3Q0RRC2), ENSACIG00000010881.1 (A0A3Q0RTI3), ENSACIG00000014148.1 (A0A3Q0S5N3), ENSACIG00000019677.1 (A0A3Q0SUS2), ENSACIG00000020828.1 (A0A3Q0SZ18), ENSACIG00000023372.1 (A0A3Q0SZG2), ENSACIG00000023933.1 (A0A3Q0T1A0), ENSACIG00000020519.1 (A0A3Q0T2V4)
  sphinganine + octadecanoyl-CoA = N-(octadecanoyl)-sphinganine + CoA + H(+) [RHEA:36547]
Member. Genes: ENSACIG00000016761.1 (A0A3Q0SN32)
  UDP-alpha-D-xylose + an N-acylsphing-4-enine = a beta-D-xylosyl-(1<->1')-N-acylsphing-4-enine + UDP + H(+) [RHEA:70243]
  N-(9Z-octadecenoyl)-sphing-4-enine + UDP-alpha-D-xylose = beta-D-xylosyl-(1<->1')-N-(9Z-octadecenoyl)-sphing-4-enine + UDP + H(+) [RHEA:70247]
Other members. Genes: ENSACIG00000005195.1 (A0A3Q0R3H6), ENSACIG00000015191.1 (A0A3Q0SGJ8)

Pathway: sphingolipid metabolism (lipid metabolism) in Amphilophus citrinellus.
